Terpenoid biosynthesis in Erysiphe neolycopersici

Class: Secondary metabolite biosynthesis. Proteins placed by automatic annotation (unreviewed entries).

Member: 4-hydroxybenzoate polyprenyltransferase (EC 2.5.1.39). Genes: OnM2_041048 (A0A420HVU9)
  an all-trans-polyprenyl diphosphate + 4-hydroxybenzoate = a 4-hydroxy-3-(all-trans-polyprenyl)benzoate + diphosphate [RHEA:44504]
